Pathway: Pyrimidine metabolism - Pseudazoarcus pumilus
KEGG pathway atw00240
Organism: Pseudazoarcus pumilus (Prokaryotes > Bacteria > Betaproteobacteria > Pseudazoarcus)
Projected from a reference pathway through KEGG orthologs, so not all of it need apply to this organism.
Class: Metabolism > Nucleotide metabolism

Pyrimidine deoxyribonucleotide biosynthesis, UDP => dTTP (module M00938, complete in this genome):
1) UDP => dUDP. dUDP + Thioredoxin disulfide + H2O <=> Thioredoxin + UDP (R02018, EC 1.17.4.1). Catalysed by ribonucleoside-diphosphate reductase alpha chain: C0099_08435, C0099_01030; ribonucleoside-diphosphate reductase beta chain: C0099_01035.
2) dUDP <=> dUTP. ATP + dUDP <=> ADP + dUTP (R02331, EC 2.7.4.6). Catalysed by nucleoside-diphosphate kinase: C0099_03470.
3) dUTP => dUMP. dUTP + H2O <=> dUMP + Diphosphate (R02100, EC 3.6.1.23). Catalysed by dUTP diphosphatase: C0099_11315.
4) dUMP => dTMP. dUMP + 5,10-Methylenetetrahydrofolate <=> Dihydrofolate + dTMP (R02101, EC 2.1.1.45). Catalysed by thymidylate synthase: C0099_04620.
5) dTMP => dTDP. ATP + dTMP <=> ADP + dTDP (R02094, EC 2.7.4.9). Catalysed by dTMP kinase: C0099_04905.
6) dTDP <=> dTTP. ATP + dTDP <=> ADP + dTTP (R02093, EC 2.7.4.6). Catalysed by nucleoside-diphosphate kinase: C0099_03470.

Pyrimidine ribonucleotide biosynthesis, UMP => UDP/UTP,CDP/CTP (module M00052, complete in this genome):
1) UMP <=> UDP. ATP + UMP <=> ADP + UDP (R00158, EC 2.7.4.22). Catalysed by uridylate kinase: C0099_07450.
2) UDP <=> UTP. ATP + UDP <=> ADP + UTP (R00156, EC 2.7.4.6). Catalysed by nucleoside-diphosphate kinase: C0099_03470.
3) UTP => CTP. ATP + UTP + Ammonia <=> ADP + Orthophosphate + CTP (R00571, EC 6.3.4.2). Catalysed by CTP synthase: pyrG (C0099_09165). Alternatively: ATP + UTP + L-Glutamine + H2O <=> ADP + Orthophosphate + CTP + L-Glutamate (R00573, EC 6.3.4.2). Catalysed by CTP synthase: pyrG.
4) CTP <=> CDP. ATP + CDP <=> ADP + CTP (R00570, EC 2.7.4.6). Catalysed by nucleoside-diphosphate kinase: C0099_03470.

Deoxyribonucleotide biosynthesis, ADP/GDP/CDP/UDP => dATP/dGTP/dCTP/dUTP (module M00053, complete in this genome):
1) ADP => dADP. dADP + Thioredoxin disulfide + H2O <=> Thioredoxin + ADP (R02017, EC 1.17.4.1). Catalysed by ribonucleoside-diphosphate reductase alpha chain: C0099_08435, C0099_01030; ribonucleoside-diphosphate reductase beta chain: C0099_01035.
2) dADP => dATP. ATP + dADP <=> ADP + dATP (R01137, EC 2.7.4.6). Catalysed by nucleoside-diphosphate kinase: C0099_03470.
3) New starting compound: GDP => dGDP. dGDP + Thioredoxin disulfide + H2O <=> GDP + Thioredoxin (R02019, EC 1.17.4.1). Catalysed by ribonucleoside-diphosphate reductase alpha chain: C0099_08435, C0099_01030; ribonucleoside-diphosphate reductase beta chain: C0099_01035.
4) dGDP => dGTP. ATP + dGDP <=> ADP + dGTP (R01857, EC 2.7.4.6). Catalysed by nucleoside-diphosphate kinase: C0099_03470.
5) New starting compound: CDP => dCDP. dCDP + Thioredoxin disulfide + H2O <=> Thioredoxin + CDP (R02024, EC 1.17.4.1). Catalysed by ribonucleoside-diphosphate reductase alpha chain: C0099_08435, C0099_01030; ribonucleoside-diphosphate reductase beta chain: C0099_01035.
6) dCDP <=> dCTP. ATP + dCDP <=> ADP + dCTP (R02326, EC 2.7.4.6). Catalysed by nucleoside-diphosphate kinase: C0099_03470.
7) New starting compound: UDP => dUDP. Reaction R02018 (C0099_08435, C0099_01030, C0099_01035), as in step 1 of module M00938.
8) dUDP <=> dUTP. Reaction R02331 (C0099_03470), as in step 2 of module M00938.

De novo pyrimidine biosynthesis, glutamine (+ PRPP) => UMP (module M00051, partly present):
1) L-Glutamine => Carbamoyl phosphate. 2 ATP + L-Glutamine + HCO3- + H2O <=> 2 ADP + Orthophosphate + L-Glutamate + Carbamoyl phosphate (R00575, EC 6.3.5.5). Catalysed by carbamoyl-phosphate synthase large subunit: carB (C0099_07330); carbamoyl-phosphate synthase small subunit: C0099_07325.
2) Carbamoyl phosphate => N-Carbamoyl-L-aspartate. Carbamoyl phosphate + L-Aspartate <=> Orthophosphate + N-Carbamoyl-L-aspartate (R01397, EC 2.1.3.2). Catalysed by aspartate carbamoyltransferase catalytic subunit: pyrB (C0099_02675).
3) N-Carbamoyl-L-aspartate <=> (S)-Dihydroorotate. (S)-Dihydroorotate + H2O <=> N-Carbamoyl-L-aspartate (R01993, EC 3.5.2.3). Catalysed by dihydroorotase: C0099_02670, C0099_12330.
4) (S)-Dihydroorotate <=> Orotate. (S)-Dihydroorotate + Quinone <=> Orotate + Hydroquinone (R01868, EC 1.3.5.2). Catalysed by dihydroorotate dehydrogenase: C0099_08325.
5) Orotate + 5-Phospho-alpha-D-ribose 1-diphosphate <=> Orotidine 5'-phosphate. Orotidine 5'-phosphate + Diphosphate <=> Orotate + 5-Phospho-alpha-D-ribose 1-diphosphate (R01870, EC 2.4.2.10). Catalysed by orotate phosphoribosyltransferase: C0099_13910.
6) Orotidine 5'-phosphate => UMP. Orotidine 5'-phosphate <=> UMP + CO2 (R00965, EC 4.1.1.23). Catalysed by orotidine-5'-phosphate decarboxylase: pyrF (C0099_00615).

Further reactions:
5,6-Dihydrouracil <=> 3-Ureidopropionate. 5,6-Dihydrouracil + H2O <=> 3-Ureidopropionate (R02269, EC 3.5.2.2). Catalysed by dihydropyrimidinase: hydA (C0099_14925).
(R)-5,6-Dihydrothymine <=> (R)-3-Ureidoisobutyrate. (R)-5,6-Dihydrothymine + H2O <=> (R)-3-Ureidoisobutyrate (R03055, EC 3.5.2.2). Catalysed by dihydropyrimidinase: hydA.
3-Oxopropanoate => 3-Hydroxypropanoate. 3-Hydroxypropanoate + NADP+ <=> 3-Oxopropanoate + NADPH + H+ (R09289, EC 1.1.1.-). Catalysed by 3-hydroxypropanoate dehydrogenase: C0099_01470.
Uracil => UMP. UMP + Diphosphate <=> Uracil + 5-Phospho-alpha-D-ribose 1-diphosphate (R00966, EC 2.4.2.9). Catalysed by uracil phosphoribosyltransferase: C0099_00860; pyrimidine operon attenuation protein / uracil phosphoribosyltransferase: C0099_02680.
UMP => Uridine. UMP + H2O <=> Uridine + Orthophosphate (R00963, EC 3.1.3.5). Catalysed by 5'/3'-nucleotidase: C0099_11970.
Uridine <=> Uracil. Uridine + Orthophosphate <=> Uracil + alpha-D-Ribose 1-phosphate (R01876, EC 2.4.2.2). Catalysed by purine/pyrimidine-nucleoside phosphorylase: C0099_11525.
dUMP => dUDP. ATP + dUMP <=> ADP + dUDP (R02098, EC 2.7.4.9). Catalysed by dTMP kinase: C0099_04905.
dUMP => Deoxyuridine. dUMP + H2O <=> Deoxyuridine + Orthophosphate (R02102, EC 3.1.3.5). Catalysed by 5'/3'-nucleotidase: C0099_11970.
Deoxyuridine <=> Uracil. Deoxyuridine + Orthophosphate <=> Uracil + 2-Deoxy-D-ribose 1-phosphate (R02484, EC 2.4.2.4). Catalysed by thymidine phosphorylase: C0099_13465.
dTMP => Thymidine. dTMP + H2O <=> Thymidine + Orthophosphate (R01569, EC 3.1.3.5). Catalysed by 5'/3'-nucleotidase: C0099_11970.
Thymidine <=> Thymine + 2-Deoxy-D-ribose 1-phosphate. Thymidine + Orthophosphate <=> Thymine + 2-Deoxy-D-ribose 1-phosphate (R01570, EC 2.4.2.2, 2.4.2.4). Catalysed by thymidine phosphorylase: C0099_13465; purine/pyrimidine-nucleoside phosphorylase: C0099_11525.
dTTP => dTMP. dTTP + H2O <=> dTMP + Diphosphate (R11323, EC 3.6.1.-). Catalysed by nucleoside triphosphate pyrophosphatase: C0099_13035.
UTP => UMP. UTP + H2O <=> UMP + Diphosphate (R00662, EC 3.6.1.-). Catalysed by nucleoside triphosphate pyrophosphatase: C0099_13035.
CTP => CMP. CTP + H2O <=> CMP + Diphosphate (R00515, EC 3.6.1.-). Catalysed by nucleoside triphosphate pyrophosphatase: C0099_13035.
Cytosine => Uracil. Cytosine + H2O <=> Uracil + Ammonia (R00974, EC 3.5.4.1). Catalysed by cytosine/creatinine deaminase: C0099_14325.
Cytosine <=> Cytidine. Cytidine + Orthophosphate <=> Cytosine + alpha-D-Ribose 1-phosphate (R02296, EC 2.4.2.2). Catalysed by purine/pyrimidine-nucleoside phosphorylase: C0099_11525.
CMP => Cytidine. CMP + H2O <=> Cytidine + Orthophosphate (R00511, EC 3.1.3.5). Catalysed by 5'/3'-nucleotidase: C0099_11970.
dCMP => Deoxycytidine. dCMP + H2O <=> Deoxycytidine + Orthophosphate (R01664, EC 3.1.3.5). Catalysed by 5'/3'-nucleotidase: C0099_11970.
2'-Deoxy-5-hydroxymethylcytidine-5'-diphosphate => 2'-Deoxy-5-hydroxymethylcytidine-5'-triphosphate. 2'-Deoxy-5-hydroxymethylcytidine-5'-diphosphate + ATP <=> 2'-Deoxy-5-hydroxymethylcytidine-5'-triphosphate + ADP (R00139, EC 2.7.4.6). Catalysed by nucleoside-diphosphate kinase: C0099_03470.
dCTP => dUTP. dCTP + H2O <=> dUTP + Ammonia (R02325, EC 3.5.4.13). Catalysed by dCTP deaminase: C0099_04605.
5-Methylcytosine => Thymine. 5-Methylcytosine + H2O <=> Thymine + Ammonia (R01411, EC 3.5.4.1). Catalysed by cytosine/creatinine deaminase: C0099_14325.
3'-UMP => Uridine. 3'-UMP + H2O <=> Uridine + Orthophosphate (R01877, EC 3.1.3.6). Catalysed by 5'/3'-nucleotidase: C0099_11970.
3'-CMP => Cytidine. 3'-CMP + H2O <=> Cytidine + Orthophosphate (R02370, EC 3.1.3.6). Catalysed by 5'/3'-nucleotidase: C0099_11970.

Modules complete in this genome:
Pyrimidine ribonucleotide biosynthesis, UMP => UDP/UTP,CDP/CTP (M00052)
Deoxyribonucleotide biosynthesis, ADP/GDP/CDP/UDP => dATP/dGTP/dCTP/dUTP (M00053)
Pyrimidine deoxyribonucleotide biosynthesis, UDP => dTTP (M00938)
